# Cysteine and methionine metabolism - Escherichia sp. E4742
KEGG pathway esz00270
Organism: Escherichia sp. E4742 (Prokaryotes > Bacteria > Enterobacteria > Escherichia)
Genes are placed on KEGG's reference pathway by orthology. The organism may not use every step.
Class: Metabolism > Amino acid metabolism

Methionine biosynthesis, aspartate => homoserine => methionine (module M00017, complete in this genome)
Step 1: L-Aspartate => 4-Phospho-L-aspartate. ATP + L-Aspartate <=> ADP + 4-Phospho-L-aspartate (R00480, EC 2.7.2.4). Catalysed by aspartate kinase: lysC (FEM44_12000); bifunctional aspartokinase / homoserine dehydrogenase 1: thrA (FEM44_14530); bifunctional aspartokinase / homoserine dehydrogenase 2: FEM44_11400.
Step 2: 4-Phospho-L-aspartate => L-Aspartate 4-semialdehyde. L-Aspartate 4-semialdehyde + Orthophosphate + NADP+ <=> 4-Phospho-L-aspartate + NADPH + H+ (R02291, EC 1.2.1.11). Catalysed by aspartate-semialdehyde dehydrogenase: asd (FEM44_08135).
Step 3: L-Aspartate 4-semialdehyde <=> L-Homoserine. L-Homoserine + NAD+ <=> L-Aspartate 4-semialdehyde + NADH + H+ (R01773, EC 1.1.1.3). Catalysed by bifunctional aspartokinase / homoserine dehydrogenase 1: thrA; bifunctional aspartokinase / homoserine dehydrogenase 2: FEM44_11400. Alternatively: L-Homoserine + NADP+ <=> L-Aspartate 4-semialdehyde + NADPH + H+ (R01775, EC 1.1.1.3). Catalysed by bifunctional aspartokinase / homoserine dehydrogenase 1: thrA; bifunctional aspartokinase / homoserine dehydrogenase 2: FEM44_11400.
Step 4: L-Homoserine <=> O-Succinyl-L-homoserine. Succinyl-CoA + L-Homoserine <=> CoA + O-Succinyl-L-homoserine (R01777, EC 2.3.1.46). Catalysed by homoserine O-succinyltransferase/O-acetyltransferase: metA (FEM44_11800).
Step 5: O-Succinyl-L-homoserine => L-Cystathionine. O-Succinyl-L-homoserine + L-Cysteine <=> L-Cystathionine + Succinate (R03260, EC 2.5.1.48). Catalysed by cystathionine gamma-synthase: metB (FEM44_11395).
Step 6: From the product of step 3: L-Homoserine => O-Phospho-L-homoserine. ATP + L-Homoserine <=> ADP + O-Phospho-L-homoserine (R01771, EC 2.7.1.39). Catalysed by homoserine kinase: thrB (FEM44_14535).
Step 7: O-Phospho-L-homoserine => L-Cystathionine. Reaction R13363. No gene is listed for this step.
Step 8: L-Cystathionine => L-Homocysteine. L-Cystathionine + H2O <=> L-Homocysteine + Ammonia + Pyruvate (R01286, EC 4.4.1.13). Catalysed by cysteine-S-conjugate beta-lyase: metC (FEM44_06085); cysteine-S-conjugate beta-lyase: FEM44_03990, malY (FEM44_23035).
Step 9: L-Homocysteine => L-Methionine. 5-Methyltetrahydrofolate + L-Homocysteine <=> Tetrahydrofolate + L-Methionine (R00946, EC 2.1.1.13). Catalysed by 5-methyltetrahydrofolate--homocysteine methyltransferase: metH (FEM44_11825). Alternatively: 5-Methyltetrahydropteroyltri-L-glutamate + L-Homocysteine <=> Tetrahydropteroyltri-L-glutamate + L-Methionine (R04405, EC 2.1.1.14). Catalysed by 5-methyltetrahydropteroyltriglutamate--homocysteine methyltransferase: metE (FEM44_09515).

Cysteine biosynthesis, serine => cysteine (module M00021, complete in this genome)
Step 1: L-Serine <=> O-Acetyl-L-serine. L-Serine + Acetyl-CoA <=> O-Acetyl-L-serine + CoA (R00586, EC 2.3.1.30). Catalysed by serine O-acetyltransferase: cysE (FEM44_11015).
Step 2: O-Acetyl-L-serine + Hydrogen sulfide => L-Cysteine. O-Acetyl-L-serine + Hydrogen sulfide <=> L-Cysteine + Acetate (R00897, EC 2.5.1.47). Catalysed by cysteine synthase: cysK (FEM44_02130).

Cysteine biosynthesis, methionine => cysteine (module M00609, partly present)
Step 1: L-Methionine => S-Adenosyl-L-methionine. Orthophosphate + Diphosphate + S-Adenosyl-L-methionine <=> ATP + L-Methionine + H2O (R00177, EC 2.5.1.6). Catalysed by S-adenosylmethionine synthetase: metK (FEM44_04610).
Step 2: S-Adenosyl-L-methionine => S-Adenosyl-L-homocysteine. Reaction R10404. No gene is listed for this step.
Step 3: S-Adenosyl-L-homocysteine => S-Ribosyl-L-homocysteine. S-Adenosyl-L-homocysteine + H2O <=> S-Ribosyl-L-homocysteine + Adenine (R00194, EC 3.2.2.9). Catalysed by adenosylhomocysteine nucleosidase: mtnN (FEM44_15280).
Step 4: S-Ribosyl-L-homocysteine => L-Homocysteine. S-Ribosyl-L-homocysteine <=> (S)-4,5-Dihydroxypentane-2,3-dione + L-Homocysteine (R01291, EC 4.4.1.21). Catalysed by S-ribosylhomocysteine lyase: luxS (FEM44_03285).
Step 5: L-Homocysteine => L-Cystathionine. Reaction R10305. No gene is listed for this step.
Step 6: L-Cystathionine <=> L-Cysteine. Reaction R01001. No gene is listed for this step.

Further reactions
- S-Adenosyl-L-methionine => S-Adenosylmethioninamine. S-Adenosyl-L-methionine + H+ <=> S-Adenosylmethioninamine + CO2 (R00178, EC 4.1.1.50). Catalysed by S-adenosylmethionine decarboxylase: speD (FEM44_15080).
- S-Adenosylmethioninamine => 5'-Methylthioadenosine. S-Adenosylmethioninamine + Putrescine <=> 5'-Methylthioadenosine + Spermidine (R01920, EC 2.5.1.16). Catalysed by spermidine synthase: speE (FEM44_15085).
- 5'-Methylthioadenosine => 5-Methylthio-D-ribose. 5'-Methylthioadenosine + H2O <=> Adenine + 5-Methylthio-D-ribose (R01401, EC 3.2.2.9). Catalysed by adenosylhomocysteine nucleosidase: mtnN.
- 5'-Methylthioadenosine => S-Methyl-5-thio-D-ribose 1-phosphate. 5'-Methylthioadenosine + Orthophosphate <=> Adenine + S-Methyl-5-thio-D-ribose 1-phosphate (R01402, EC 2.4.2.28). Catalysed by purine-nucleoside/S-methyl-5'-thioadenosine phosphorylase / adenosine deaminase: pgeF (FEM44_02975).
- 4-Methylthio-2-oxobutanoic acid => L-Methionine. 4-Methylthio-2-oxobutanoic acid + L-Glutamate <=> L-Methionine + 2-Oxoglutarate (R07396, EC 2.6.1.57). Catalysed by aromatic-amino-acid transaminase: FEM44_12140.
- S-Adenosyl-L-methionine => S-Adenosyl-L-homocysteine. S-Adenosyl-L-methionine + DNA cytosine <=> S-Adenosyl-L-homocysteine + 5-Methylcytosine in DNA (R04858, EC 2.1.1.37). Catalysed by DNA (cytosine-5)-methyltransferase 1: FEM44_24765.
- L-Homoserine => O-Acetyl-L-homoserine. Acetyl-CoA + L-Homoserine <=> CoA + O-Acetyl-L-homoserine (R01776, EC 2.3.1.31). Catalysed by homoserine O-succinyltransferase/O-acetyltransferase: metA.
- O-Acetyl-L-homoserine => L-Homocysteine. O-Acetyl-L-homoserine + Thiosulfate + Thioredoxin + H+ <=> L-Homocysteine + Sulfite + Thioredoxin disulfide + Acetate (R02026). Catalysed by cystathionine gamma-synthase: metB.
- O-Acetyl-L-homoserine => L-Cystathionine. O-Acetyl-L-homoserine + L-Cysteine <=> L-Cystathionine + Acetate (R03217, EC 2.5.1.48). Catalysed by cystathionine gamma-synthase: metB.
- O-Succinyl-L-homoserine => 2-Oxobutanoate. O-Succinyl-L-homoserine + H2O <=> 2-Oxobutanoate + Succinate + Ammonia (R00999, EC 2.5.1.48). Catalysed by cystathionine gamma-synthase: metB.
- 2-Oxobutanoate <=> (S)-2-Aminobutanoate. (S)-2-Aminobutanoate + 2-Oxoglutarate <=> 2-Oxobutanoate + L-Glutamate (R10991, EC 2.6.1.42). Catalysed by branched-chain amino acid aminotransferase: ilvE (FEM44_09830).
- (S)-2-Aminobutanoate => gamma-L-Glutamyl-L-2-aminobutyrate. ATP + L-Glutamate + (S)-2-Aminobutanoate <=> ADP + Orthophosphate + gamma-L-Glutamyl-L-2-aminobutyrate (R10993, EC 6.3.2.2). Catalysed by glutamate---cysteine ligase: gshA (FEM44_03290).
- gamma-L-Glutamyl-L-2-aminobutyrate => Ophthalmate. ATP + gamma-L-Glutamyl-L-2-aminobutyrate + Glycine <=> ADP + Orthophosphate + Ophthalmate (R10994, EC 6.3.2.3). Catalysed by glutathione synthase: gshB (FEM44_04635).
- O-Succinyl-L-homoserine => L-Homocysteine. O-Succinyl-L-homoserine + Hydrogen sulfide <=> L-Homocysteine + Succinate (R01288, EC 2.5.1.48). Catalysed by cystathionine gamma-synthase: metB.
- L-Cysteine <=> Pyruvate. L-Cysteine + H2O <=> Hydrogen sulfide + Pyruvate + Ammonia (R00782, EC 4.4.1.13). Catalysed by cysteine-S-conjugate beta-lyase: metC; cysteine-S-conjugate beta-lyase: FEM44_03990, malY.
- 3-Sulfino-L-alanine => 3-Sulfinylpyruvate. 3-Sulfino-L-alanine + 2-Oxoglutarate <=> 3-Sulfinylpyruvate + L-Glutamate (R02619, EC 2.6.1.1). Catalysed by aspartate aminotransferase: FEM44_19215.
- Mercaptopyruvate => Pyruvate. Mercaptopyruvate + Thioredoxin <=> Hydrogen sulfide + Pyruvate + Thioredoxin disulfide (R03105, EC 2.8.1.2). Catalysed by thiosulfate/3-mercaptopyruvate sulfurtransferase: sseA (FEM44_02595).
- L-Cysteine <=> Mercaptopyruvate. L-Cysteine + 2-Oxoglutarate <=> Mercaptopyruvate + Glutamate (R00896, EC 2.6.1.1). Catalysed by aspartate aminotransferase: FEM44_19215.
- L-Cysteate <=> 3-Sulfopyruvate. L-Cysteate + 2-Oxoglutarate <=> 3-Sulfopyruvate + L-Glutamate (R02433, EC 2.6.1.1). Catalysed by aspartate aminotransferase: FEM44_19215.
- L-Cysteine <=> D-Cysteine (R00903, EC 5.1.1.10). Catalysed by amino-acid racemase: FEM44_04130.
- D-Cysteine => Pyruvate. D-Cysteine + H2O <=> Hydrogen sulfide + Ammonia + Pyruvate (R01874, EC 4.4.1.15). Catalysed by D-cysteine desulfhydrase: dcyD (FEM44_24515).
- L-Cystine => Thiocysteine. L-Cystine + H2O <=> Pyruvate + Ammonia + Thiocysteine (R02408, EC 4.4.1.13). Catalysed by cysteine-S-conjugate beta-lyase: metC; cysteine-S-conjugate beta-lyase: FEM44_03990, malY.
- L-Serine => Dehydroalanine. L-Serine <=> Dehydroalanine + H2O (R00590, EC 4.3.1.17). Catalysed by L-serine dehydratase: FEM44_01005, FEM44_03865, tdcG (FEM44_06625), sdaA (FEM44_23965).
- O-Phospho-L-serine <=> 3-Phosphonooxypyruvate. O-Phospho-L-serine + 2-Oxoglutarate <=> 3-Phosphonooxypyruvate + L-Glutamate (R04173, EC 2.6.1.52). Catalysed by phosphoserine aminotransferase: serC (FEM44_19110).
- 3-Phosphonooxypyruvate <=> 3-Phospho-D-glycerate. 3-Phospho-D-glycerate + NAD+ <=> 3-Phosphonooxypyruvate + NADH + H+ (R01513, EC 1.1.1.95). Catalysed by D-3-phosphoglycerate dehydrogenase / 2-oxoglutarate reductase: FEM44_03980, serA (FEM44_04440).
- O-Phospho-L-serine => L-Cysteine. O-Phospho-L-serine + Hydrogen sulfide <=> L-Cysteine + Orthophosphate (R07274, EC 2.5.1.47). Catalysed by cysteine synthase: cysK.
- O-Acetyl-L-serine => S-Sulfo-L-cysteine. O-Acetyl-L-serine + Thiosulfate <=> S-Sulfo-L-cysteine + Acetate (R03132, EC 2.5.1.144). Catalysed by S-sulfo-L-cysteine synthase (O-acetyl-L-serine-dependent): cysM (FEM44_02160).
- L-Methionine S-oxide => L-Methionine. L-Methionine + Thioredoxin disulfide + H2O <=> L-Methionine S-oxide + Thioredoxin (R02025, EC 1.8.4.14). Catalysed by L-methionine (R)-S-oxide reductase: FEM44_24060.
- (2R)-3-Sulfolactate <=> 3-Sulfopyruvate. (2R)-3-Sulfolactate + NAD+ <=> 3-Sulfopyruvate + NADH + H+ (R07136, EC 1.1.1.37). Catalysed by malate dehydrogenase: mdh (FEM44_07180).

Modules complete in this genome
- Cysteine biosynthesis, serine => cysteine (M00021)
- Methionine biosynthesis, aspartate => homoserine => methionine (M00017)
